A KEGG organism pathway
Organism: Candidatus Sumerlaea chitinivorans (Prokaryotes > Bacteria > Bacteria incertae sedis > Sumerlaea)
Projected from a reference pathway through KEGG orthologs, so not all of it need apply to this organism.

Reaction sequence 1
(1) L-Aspartate => 4-Phospho-L-aspartate. ATP + L-Aspartate <=> ADP + 4-Phospho-L-aspartate (R00480, EC 2.7.2.4). Catalysed by aspartate kinase: BRCON_0495.
(2) 4-Phospho-L-aspartate => L-Aspartate 4-semialdehyde. L-Aspartate 4-semialdehyde + Orthophosphate + NADP+ <=> 4-Phospho-L-aspartate + NADPH + H+ (R02291, EC 1.2.1.11). Catalysed by aspartate-semialdehyde dehydrogenase: BRCON_1551.
(3) L-Aspartate 4-semialdehyde <=> L-Homoserine. L-Homoserine + NAD+ <=> L-Aspartate 4-semialdehyde + NADH + H+ (R01773, EC 1.1.1.3). Catalysed by homoserine dehydrogenase: BRCON_1834. Alternatively: L-Homoserine + NADP+ <=> L-Aspartate 4-semialdehyde + NADPH + H+ (R01775, EC 1.1.1.3). Catalysed by homoserine dehydrogenase: BRCON_1834.
(4) L-Homoserine => O-Phospho-L-homoserine. ATP + L-Homoserine <=> ADP + O-Phospho-L-homoserine (R01771, EC 2.7.1.39). Catalysed by homoserine kinase: BRCON_0699.
(5) O-Phospho-L-homoserine => L-Threonine. O-Phospho-L-homoserine + H2O <=> L-Threonine + Orthophosphate (R01466, EC 4.2.3.1). Catalysed by threonine synthase: BRCON_0646, BRCON_1195, BRCON_1689, BRCON_2195.

Reaction sequence 2
(1) Glycine + Lipoylprotein <=> [Protein]-S8-aminomethyldihydrolipoyllysine + CO2 (R03425, EC 1.4.4.2). Catalysed by glycine cleavage system P protein (glycine dehydrogenase) subunit 1: BRCON_0669; glycine cleavage system P protein (glycine dehydrogenase) subunit 2: BRCON_0670.
(2) [Protein]-S8-aminomethyldihydrolipoyllysine + Tetrahydrofolate <=> Dihydrolipoylprotein + 5,10-Methylenetetrahydrofolate + Ammonia (R04125, EC 2.1.2.10). Catalysed by glycine cleavage system T protein (aminomethyltransferase): BRCON_0667.
(3) Dihydrolipoylprotein => Lipoylprotein. Dihydrolipoylprotein + NAD+ <=> Lipoylprotein + NADH + H+ (R03815, EC 1.8.1.4). Catalysed by dihydrolipoyl dehydrogenase: BRCON_1963.
(4) From the substrate of step 2: Glycine + Tetrahydrofolate => Ammonia + 5,10-Methylenetetrahydrofolate. Glycine + Tetrahydrofolate + NAD+ <=> 5,10-Methylenetetrahydrofolate + Ammonia + CO2 + NADH + H+ (R01221, EC 1.4.1.27). Catalysed by glycine cleavage system P protein (glycine dehydrogenase) subunit 1: BRCON_0669; glycine cleavage system P protein (glycine dehydrogenase) subunit 2: BRCON_0670; dihydrolipoyl dehydrogenase: BRCON_1963; glycine cleavage system T protein (aminomethyltransferase): BRCON_0667; glycine cleavage system H protein: BRCON_0668.

Further reactions
* Glycine <=> L-Serine. 5,10-Methylenetetrahydrofolate + Glycine + H2O <=> Tetrahydrofolate + L-Serine (R00945, EC 2.1.2.1). Catalysed by glycine hydroxymethyltransferase: BRCON_0792.
* L-Serine => Pyruvate. L-Serine <=> Pyruvate + Ammonia (R00220, EC 4.3.1.19). Catalysed by threonine dehydratase: BRCON_1832.
* 3-Phospho-D-glycerate <=> 3-Phosphonooxypyruvate. 3-Phospho-D-glycerate + NAD+ <=> 3-Phosphonooxypyruvate + NADH + H+ (R01513, EC 1.1.1.95). Catalysed by D-3-phosphoglycerate dehydrogenase / 2-oxoglutarate reductase: BRCON_0541.
* Glycine <=> L-2-Amino-3-oxobutanoic acid. Acetyl-CoA + Glycine <=> CoA + L-2-Amino-3-oxobutanoic acid (R00371, EC 2.3.1.29). Catalysed by glycine C-acetyltransferase: BRCON_2399.
* L-Threonine => 2-Oxobutanoate. L-Threonine <=> 2-Oxobutanoate + Ammonia (R00996, EC 4.3.1.19). Catalysed by threonine dehydratase: BRCON_1832.
* L-Serine <=> Hydroxypyruvate. L-Serine + Pyruvate <=> Hydroxypyruvate + L-Alanine (R00585, EC 2.6.1.51). Catalysed by serine---pyruvate transaminase: BRCON_0432.
* L-Serine => Phosphatidylserine. CDP-diacylglycerol + L-Serine <=> CMP + Phosphatidylserine (R01800, EC 2.7.8.8). Catalysed by CDP-diacylglycerol---serine O-phosphatidyltransferase: BRCON_0582.
* L-Serine => L-Tryptophan. L-Serine + Indoleglycerol phosphate <=> L-Tryptophan + D-Glyceraldehyde 3-phosphate + H2O (R02722, EC 4.2.1.20). Catalysed by tryptophan synthase alpha chain: BRCON_0999; tryptophan synthase beta chain: BRCON_0887; tryptophan synthase beta chain: BRCON_2650.
* D-Glycerate => 2-Phospho-D-glycerate. D-Glycerate + ATP <=> 2-Phospho-D-glycerate + ADP (R08572, EC 2.7.1.165). Catalysed by glycerate 2-kinase: BRCON_0053.
* 2-Phospho-D-glycerate <=> 3-Phospho-D-glycerate (R01518, EC 5.4.2.11). Catalysed by 2,3-bisphosphoglycerate-dependent phosphoglycerate mutase: BRCON_1912.

This pathway is Glycine, serine and threonine metabolism - Candidatus Sumerlaea chitinivorans.
KEGG pathway schv00260
Class: Metabolism > Amino acid metabolism

Modules complete in this genome
* Threonine biosynthesis, aspartate => homoserine => threonine (M00018)
* Glycine cleavage system (M00621)
